UMP biosynthesis via de novo pathway in Caulobacter radicis

Class: Pyrimidine metabolism. Proteins placed by automatic annotation (unreviewed entries).

Sub-pathway: (S)-dihydroorotate from bicarbonate
Step 1 of 3: carbamoyl-phosphate synthase (glutamine-hydrolyzing) (EC 6.3.5.5); glutaminase (EC 3.5.1.2). Genes: carA (DDF65_13680, A0A2T9JDH9)
  hydrogencarbonate + L-glutamine + 2 ATP + H2O = carbamoyl phosphate + L-glutamate + 2 ADP + phosphate + 2 H(+) [RHEA:18633]
  L-glutamine + H2O = L-glutamate + NH4(+) [RHEA:15889]
Step 1 of 3: carbamoyl-phosphate synthase (glutamine-hydrolyzing) (EC 6.3.5.5); carbamoyl-phosphate synthase (ammonia) (EC 6.3.4.16). Genes: carB (DDF65_08825, A0A2T9JKW9)
  hydrogencarbonate + L-glutamine + 2 ATP + H2O = carbamoyl phosphate + L-glutamate + 2 ADP + phosphate + 2 H(+) [RHEA:18633]
  hydrogencarbonate + NH4(+) + 2 ATP = carbamoyl phosphate + 2 ADP + phosphate + 2 H(+) [RHEA:18029]
Step 2 of 3: aspartate carbamoyltransferase (EC 2.1.3.2). Genes: pyrB (DDF65_22025, A0A2T9K387)
  carbamoyl phosphate + L-aspartate = N-carbamoyl-L-aspartate + phosphate + H(+) [RHEA:20013]

Sub-pathway: orotate from (S)-dihydroorotate (quinone route)
Step 1 of 1: dihydroorotate dehydrogenase (quinone) (EC 1.3.5.2). Genes: DDF65_10335 (A0A2T9JGD1)
  (S)-dihydroorotate + a quinone = orotate + a quinol [RHEA:30187]

Sub-pathway: UMP from orotate
Step 1 of 2: orotate phosphoribosyltransferase (EC 2.4.2.10). Genes: pyrE (DDF65_24345, A0A2T9IWM6)
  orotidine 5'-phosphate + diphosphate = orotate + 5-phospho-alpha-D-ribose 1-diphosphate [RHEA:10380]
Step 2 of 2: orotidine-5'-phosphate decarboxylase (EC 4.1.1.23). Genes: pyrF (DDF65_19370, A0A2T9J128)
  orotidine 5'-phosphate + H(+) = UMP + CO2 [RHEA:11596]
